One subsystem of Path2Models BMID000000142066, a genome-scale metabolic model of Naumovozyma dairenensis (strain ATCC 10597 / BCRC 20456 / CBS 421 / NBRC 0211 / NRRL Y-12639): 5 reactions and 2 genes.
The model assigns no subsystems; reactions are grouped by the KEGG pathway of their KEGG reaction, so a group may be only a fragment of its pathway. Arrows are two-way because the pipeline did not curate directions.

reaction | equation | compartment | EC | gene rule | PMID
R07896 | FADH2 + OPC4-trans-2-enoyl-CoA ⇌ OPC4-CoA + FAD | intracellular | 1.3.3.6 | POX1 [NDAI_0I02880] | -
R07892 | FADH2 + OPC6-trans-2-enoyl-CoA ⇌ OPC6-CoA + FAD | intracellular | 1.3.3.6 | POX1 [NDAI_0I02880] | -
R07888 | FADH2 + OPC8-trans-2-enoyl-CoA ⇌ OPC8-CoA + FAD | intracellular | 1.3.3.6 | POX1 [NDAI_0I02880] | -
R07859 | alpha-linolenate + 1-acylglycerophosphocholine ⇌ a 1,2-diacyl-sn-glycero-3-phosphocholine + H2O | intracellular | 3.1.1.4 | TGL4 [NDAI_0E04990] | -
R07860 | 2-acylglycerophosphocholine + alpha-linolenate ⇌ a 1,2-diacyl-sn-glycero-3-phosphocholine + H2O | intracellular | 3.1.1.32 | TGL4 [NDAI_0E04990] | -

Genes: POX1, TGL4

Subsystem: alpha-Linolenic acid metabolism